# Protein biosynthesis > ribosome biogenesis > small ribosomal subunit (SSU) > SSU proteome > component RPS27a

Organism: Saccharum spontaneum
Source: MapMan bin assignment (PLAZA 5.0)

Genes assigned to this bin (2):
- Sspon.01G0044090-1B
- Sspon.01G0020080-1A

Identifier: 17.1.3.1.29
Parent bin: Protein biosynthesis > ribosome biogenesis > small ribosomal subunit (SSU) > SSU proteome
